Protoheme biosynthesis in Soonwooa buanensis

Class: Porphyrin-containing compound metabolism. Proteins placed by automatic annotation (unreviewed entries).

Sub-pathway: protoheme from protoporphyrin-IX
Step 1 of 1: protoporphyrin ferrochelatase (EC 4.98.1.1); coproporphyrin ferrochelatase (EC 4.99.1.9). Genes: hemH (SAMN05660477_01431, A0A1T5EIF1)
  heme b + 2 H(+) = protoporphyrin IX + Fe(2+) [RHEA:22584]
  Fe-coproporphyrin III + 2 H(+) = coproporphyrin III + Fe(2+) [RHEA:49572]
